Organism: Tripterygium wilfordii
Source: MapMan bin assignment (PLAZA 5.0)

Genes assigned to this bin (12):
TWI36G1183, TWI18G1122, TWI38G1486, TWI53G1722, TWI34G0592, TWI56G0391, TWI81G0294, TWI74G0617, TWI60G1617, TWI77G0033, TWI09G0553, TWI75G1259

MapMan bin: Redox homeostasis > thiol-based redox regulation > thioredoxin activities > H-type thioredoxin
Identifier: 10.4.3.2
Parent bin: Redox homeostasis > thiol-based redox regulation > thioredoxin activities
